AMP biosynthesis via de novo pathway in Nitrosopumilus ureiphilus

Class: Purine metabolism. Proteins placed by automatic annotation (unreviewed entries).

Sub-pathway: AMP from IMP
Step 1 of 2: adenylosuccinate synthase (EC 6.3.4.4). Genes: purA (C5F50_10730, A0A7D5M5Y8)
  IMP + L-aspartate + GTP = N(6)-(1,2-dicarboxyethyl)-AMP + GDP + phosphate + 2 H(+) [RHEA:15753]
Step 2 of 2: adenylosuccinate lyase (EC 4.3.2.2). Genes: purB (C5F50_10885, A0A7D5M715)
  (2S)-2-[5-amino-1-(5-phospho-beta-D-ribosyl)imidazole-4-carboxamido]succinate = 5-amino-1-(5-phospho-beta-D-ribosyl)imidazole-4-carboxamide + fumarate [RHEA:23920]
  N(6)-(1,2-dicarboxyethyl)-AMP = fumarate + AMP [RHEA:16853]
